# Naphthalene degradation - Enterococcus faecalis D32
KEGG pathway efd00626
Organism: Enterococcus faecalis D32 (Prokaryotes > Bacteria > Bacilli > Enterococcus)
The steps and any description are KEGG's general ones. This genome's genes are matched to them by orthology.
Class: Metabolism > Xenobiotics biodegradation and metabolism

Reactions
- 1-Hydroxymethylnaphthalene => 1-Naphthaldehyde. 1-Hydroxymethylnaphthalene + NAD+ <=> 1-Naphthaldehyde + NADH + H+ (R06917, EC 1.1.1.1). Catalysed by alcohol dehydrogenase: EFD32_0104; acetaldehyde dehydrogenase / alcohol dehydrogenase: EFD32_0711.
- (2-Naphthyl)methanol => 2-Naphthaldehyde. (2-Naphthyl)methanol + NAD+ <=> 2-Naphthaldehyde + NADH + H+ (R06927, EC 1.1.1.1). Catalysed by alcohol dehydrogenase: EFD32_0104; acetaldehyde dehydrogenase / alcohol dehydrogenase: EFD32_0711.
